Pathway: Selenocompound metabolism - Pandoraea faecigallinarum
KEGG pathway pfg00450
Organism: Pandoraea faecigallinarum (Prokaryotes > Bacteria > Betaproteobacteria > Pandoraea)
Derived from the reference map by orthology, which does not show that the pathway is active here.
Class: Metabolism > Metabolism of other amino acids

[Reactions]
  Hydrogen selenide => Selenophosphoric acid. ATP + Hydrogen selenide + H2O <=> AMP + Selenophosphoric acid + Orthophosphate (R03595, EC 2.7.9.3). Catalysed by selenide, water dikinase: AB870_04265.
  L-Seryl-tRNA(Sec) + Selenophosphoric acid => L-Selenocysteinyl-tRNA(Sec). L-Seryl-tRNA(Sec) + Selenophosphoric acid <=> L-Selenocysteinyl-tRNA(Sec) + Orthophosphate (R08219, EC 2.9.1.1). Catalysed by L-seryl-tRNA(Ser) seleniumtransferase: AB870_18670.
  Selenate => Adenylyl selenate. ATP + Selenate <=> Diphosphate + Adenylyl selenate (R04929, EC 2.7.7.4). Catalysed by sulfate adenylyltransferase subunit 1: AB870_17220; sulfate adenylyltransferase subunit 2: AB870_17215.
  L-Selenocystathionine => Selenohomocysteine. L-Selenocystathionine + H2O <=> Selenohomocysteine + Ammonia + Pyruvate (R04941, EC 4.4.1.13). Catalysed by cysteine-S-conjugate beta-lyase: AB870_01200, AB870_11650.
  Selenohomocysteine => L-Selenomethionine. Selenohomocysteine + 5-Methyltetrahydropteroyltri-L-glutamate <=> L-Selenomethionine + Tetrahydropteroyltri-L-glutamate (R09365, EC 2.1.1.13, 2.1.1.14). Catalysed by 5-methyltetrahydrofolate--homocysteine methyltransferase: AB870_13505, AB870_13510; 5-methyltetrahydropteroyltriglutamate--homocysteine methyltransferase: AB870_03955, AB870_22270.
  L-Selenomethionine => Selenomethionyl-tRNA(Met). ATP + L-Selenomethionine + tRNA(Met) <=> AMP + Diphosphate + Selenomethionyl-tRNA(Met) (R04773, EC 6.1.1.10). Catalysed by methionyl-tRNA synthetase: AB870_17600.
  Selenite => Hydrogen selenide. Hydrogen selenide + 3 NADP+ + 3 H2O <=> Selenite + 3 NADPH + 5 H+ (R03596, EC 1.8.1.9). Catalysed by thioredoxin reductase (NADPH): AB870_17750.
  Methylselenic acid => Methaneselenol. 2 NADPH + 2 H+ + Methylselenic acid <=> 2 NADP+ + 2 H2O + Methaneselenol (R09372, EC 1.8.1.9). Catalysed by thioredoxin reductase (NADPH): AB870_17750.

[Compounds on the reference map, across all species]
Protein; L-Alanine; Hydrogen selenide; Dimethyl selenide; Selenophosphoric acid; L-Selenomethionine; Selenomethionyl-tRNA(Met); Selenite; Adenylyl selenate; L-Selenocysteine; Se-Methyl-L-selenocysteine; Se-Methylselenomethionine; gamma-Glutamyl-Se-methylselenocysteine; Selenate; Selenohomocysteine; L-Selenocystathionine; Methaneselenol; L-Seryl-tRNA(Sec); L-Selenocysteinyl-tRNA(Sec); O-Phosphoseryl-tRNA(Sec); Selenodiglutathione; Glutathioselenol; Trimethylselenonium; 1-Methylseleno-N-acetyl-D-galactosamine; Methylselenic acid; Methylselenopyruvate; Methylselenocysteine Se-oxide
